Organism: Clostridium manihotivorum. Proteins placed by automatic annotation (unreviewed entries).

Sub-pathway: IMP from hypoxanthine
Step 1 of 1: hypoxanthine phosphoribosyltransferase (EC 2.4.2.8). Genes: hpt (C1I91_09630, A0A3R5QT28), hpt (C1I91_03175, A0A410DNT9)
  IMP + diphosphate = hypoxanthine + 5-phospho-alpha-D-ribose 1-diphosphate [RHEA:17973]
  GMP + diphosphate = guanine + 5-phospho-alpha-D-ribose 1-diphosphate [RHEA:25424]

Pathway: IMP biosynthesis via salvage pathway (purine metabolism) in Clostridium manihotivorum.
